Organism: Setaria italica
Source: MapMan bin assignment (PLAZA 5.0)

Genes assigned to this bin (2):
- Seita.1G140800
- Seita.J008300

MapMan bin: Protein biosynthesis > organelle machinery > mitochondrial ribosome > small ribosomal subunit proteome > component mtRPS4
Identifier: 17.7.1.2.3
Parent bin: Protein biosynthesis > organelle machinery > mitochondrial ribosome > small ribosomal subunit proteome
